Tyrosine metabolism - Ralstonia mannitolilytica
KEGG pathway rmn00350
Organism: Ralstonia mannitolilytica (Prokaryotes > Bacteria > Betaproteobacteria > Ralstonia)
Projected from a reference pathway through KEGG orthologs, so not all of it need apply to this organism.
Only part of this genome's gene assignments is listed here.
Class: Metabolism > Amino acid metabolism

[Tyrosine degradation, tyrosine => homogentisate (module M00044, complete in this genome)]
1) L-Tyrosine <=> 3-(4-Hydroxyphenyl)pyruvate. L-Tyrosine + 2-Oxoglutarate <=> 3-(4-Hydroxyphenyl)pyruvate + L-Glutamate (R00734, EC 2.6.1.57, 2.6.1.9). Catalysed by histidinol-phosphate aminotransferase: TK49_00390; aromatic-amino-acid transaminase: TK49_09280, TK49_16945.
2) 3-(4-Hydroxyphenyl)pyruvate => Homogentisate. 3-(4-Hydroxyphenyl)pyruvate + Oxygen <=> Homogentisate + CO2 (R02521, EC 1.13.11.27). Catalysed by 4-hydroxyphenylpyruvate dioxygenase: TK49_01465, TK49_16935.
3) Homogentisate => 4-Maleylacetoacetate. Homogentisate + Oxygen <=> 4-Maleylacetoacetate (R02519, EC 1.13.11.5). Catalysed by homogentisate 1,2-dioxygenase: TK49_17260.
4) 4-Maleylacetoacetate <=> 4-Fumarylacetoacetate (R03181, EC 5.2.1.2). Catalysed by maleylacetoacetate isomerase: TK49_04955.
5) 4-Fumarylacetoacetate => Acetoacetate + Fumarate. Acetoacetate + Fumarate <=> 4-Fumarylacetoacetate + H2O (R01364, EC 3.7.1.2). Catalysed by fumarylacetoacetase: TK49_17265; fumarylacetoacetate (FAA) hydrolase: TK49_04545.

[Homoprotocatechuate degradation, homoprotocatechuate => 2-oxohept-3-enedioate (module M00533, complete in this genome)]
1) 3,4-Dihydroxyphenylacetate <=> 2-Hydroxy-5-carboxymethylmuconate semialdehyde. 3,4-Dihydroxyphenylacetate + Oxygen <=> 2-Hydroxy-5-carboxymethylmuconate semialdehyde (R03303, EC 1.13.11.15). Catalysed by 3,4-dihydroxyphenylacetate 2,3-dioxygenase: TK49_12420.
2) 2-Hydroxy-5-carboxymethylmuconate semialdehyde <=> 5-Carboxymethyl-2-hydroxymuconate. 2-Hydroxy-5-carboxymethylmuconate semialdehyde + NAD+ + H2O <=> 5-Carboxymethyl-2-hydroxymuconate + NADH + H+ (R04418, EC 1.2.1.60). Catalysed by 5-carboxymethyl-2-hydroxymuconic-semialdehyde dehydrogenase: TK49_12425.
3) 5-Carboxymethyl-2-hydroxymuconate <=> 5-Carboxy-2-oxohept-3-enedioate (R04379, EC 5.3.3.10). Catalysed by 5-carboxymethyl-2-hydroxymuconate isomerase: TK49_12415, TK49_15370.
4) 5-Carboxy-2-oxohept-3-enedioate => 2-Hydroxyhepta-2,4-dienedioate. 5-Carboxy-2-oxohept-3-enedioate <=> 2-Hydroxyhepta-2,4-dienedioate + CO2 (R04380, EC 4.1.1.68). Catalysed by 5-oxopent-3-ene-1,2,5-tricarboxylate decarboxylase / 2-hydroxyhepta-2,4-diene-1,7-dioate isomerase: TK49_12430, TK49_12435.
5) 2-Hydroxyhepta-2,4-dienedioate <=> 2-Oxohept-3-enedioate. 2-Oxohept-3-enedioate <=> 2-Hydroxyhepta-2,4-dienedioate (R04134, EC 5.3.3.-). Catalysed by 5-oxopent-3-ene-1,2,5-tricarboxylate decarboxylase / 2-hydroxyhepta-2,4-diene-1,7-dioate isomerase: TK49_12430, TK49_12435.

[Further reactions]
* 2,5-Dihydroxybenzoate => Maleylpyruvate. 2,5-Dihydroxybenzoate + Oxygen <=> Maleylpyruvate (R02656, EC 1.13.11.4). Catalysed by gentisate 1,2-dioxygenase: TK49_07995.
* Maleylpyruvate <=> 3-Fumarylpyruvate (R03868, EC 5.2.1.4). Catalysed by maleylpyruvate isomerase: TK49_08005.
* 3-Fumarylpyruvate => Pyruvate + Fumarate. 3-Fumarylpyruvate + H2O <=> Fumarate + Pyruvate (R01085, EC 3.7.1.20). Catalysed by fumarylpyruvate hydrolase: TK49_04950, TK49_08000.
* 2,4-Dihydroxyhept-2-enedioate => Succinate semialdehyde. Succinate semialdehyde + Pyruvate <=> 2,4-Dihydroxyhept-2-enedioate (R01647, EC 4.1.2.52). Catalysed by 4-hydroxy-2-oxoheptanedioate aldolase: TK49_12405.
* Succinate semialdehyde => Succinate. Succinate semialdehyde + NAD+ + H2O <=> Succinate + NADH + H+ (R00713, EC 1.2.1.16). Catalysed by succinate-semialdehyde dehydrogenase / glutarate-semialdehyde dehydrogenase: gabD (TK49_03410), gabD (TK49_08215), gabD (TK49_12840).
* Succinate semialdehyde => Succinate. Succinate semialdehyde + NADP+ + H2O <=> Succinate + NADPH + H+ (R00714, EC 1.2.1.16, 1.2.1.79). Catalysed by succinate-semialdehyde dehydrogenase / glutarate-semialdehyde dehydrogenase: gabD.
* 3,4-Dihydroxyphenylethyleneglycol <=> 3,4-Dihydroxymandelaldehyde. 3,4-Dihydroxyphenylethyleneglycol + NAD+ <=> 3,4-Dihydroxymandelaldehyde + NADH + H+ (R04880, EC 1.1.1.1). Catalysed by S-(hydroxymethyl)glutathione dehydrogenase / alcohol dehydrogenase: TK49_07190; alcohol dehydrogenase, propanol-preferring: TK49_01555.

[Modules complete in this genome]
* Tyrosine degradation, tyrosine => homogentisate (M00044)
* Homoprotocatechuate degradation, homoprotocatechuate => 2-oxohept-3-enedioate (M00533)
